# Protein homeostasis > ubiquitin-proteasome system > ubiquitin-fold protein conjugation > ubiquitin conjugation (ubiquitylation) > ubiquitin-ligase E3 activities > U-Box E3 ligase activities > bifunctional co-chaperone and E3 ubiquitin ligase (CHIP)

Organism: Ananas comosus
Source: MapMan bin assignment (PLAZA 5.0)

Genes assigned to this bin (1):
- Aco004779

Identifier: 19.2.2.1.4.2.3
Parent bin: Protein homeostasis > ubiquitin-proteasome system > ubiquitin-fold protein conjugation > ubiquitin conjugation (ubiquitylation) > ubiquitin-ligase E3 activities > U-Box E3 ligase activities
